A KEGG organism pathway
Organism: Neobacillus novalis (Prokaryotes > Bacteria > Bacilli > Neobacillus)
Genes are placed on KEGG's reference pathway by orthology. The organism may not use every step.

## Reactions
* Digalactosylceramide => Galactosylceramide. Digalactosylceramide + H2O <=> Galactosylceramide + D-Galactose (R04019, EC 3.2.1.22). Catalysed by alpha-galactosidase: melA (QNH39_25755); alpha-galactosidase: QNH39_03395.
* alpha-D-Galactosyl-(1->4)-beta-D-galactosyl-(1->4)-beta-D-glucosyl-(1<->1)-ceramide => Lactosylceramide. alpha-D-Galactosyl-(1->4)-beta-D-galactosyl-(1->4)-beta-D-glucosyl-(1<->1)-ceramide + H2O <=> D-Galactose + Lactosylceramide (R03618, EC 3.2.1.22). Catalysed by alpha-galactosidase: melA; alpha-galactosidase: QNH39_03395.

Name of this pathway: Sphingolipid metabolism - Neobacillus novalis
KEGG pathway nnv00600
Class: Metabolism > Lipid metabolism
